Membrane Lipid Metabolism in Chloroflexus aurantiacus J 10 fl
Subsystem of EMBL GEMs Chloroflexus aurantiacus J 10 fl, a genome-scale metabolic model of Chloroflexus aurantiacus J 10 fl. It holds 48 reactions and 26 genes.
The model file names no subsystems; reactions are grouped by the subsystem or pathway that their identifiers have in BiGG, VMH, KEGG or MetaCyc, so a group may be only a fragment of its pathway.

1. Acyl-CoA dehydrogenase (butanoyl-CoA) (ACOAD1f), EC 1.3.99.3
   Butanoyl-CoA + FAD ⇌ Crotonoyl-CoA + FADH2  (cytosol)
   Genes: YP_001636748.1

2. 3-hydroxyacyl-CoA dehydratase (3-hydroxybutanoyl-CoA) (ECOAH1), EC 4.2.1.55
   (S)-3-Hydroxybutanoyl-CoA ⇌ Crotonoyl-CoA + H2O  (cytosol)
   Genes: YP_001633744.1 or YP_001637204.1

3. Acyl-CoA dehydrogenase (hexanoyl-CoA) (ACOAD2f), EC 1.3.99.3
   FAD + Hexanoyl-CoA (n-C6:0CoA) ⇌ FADH2 + Trans-Hex-2-enoyl-CoA  (cytosol)
   Genes: YP_001636748.1

4. 3-hydroxyacyl-CoA dehydratase (3-hydroxyhexanoyl-CoA) (ECOAH2), EC 4.2.1.74
   (S)-3-Hydroxyhexanoyl-CoA ⇌ H2O + Trans-Hex-2-enoyl-CoA  (cytosol)
   Genes: YP_001633744.1 or YP_001637204.1

5. Acyl-CoA dehydrogenase (octanoyl-CoA) (ACOAD3f), EC 1.3.99.3
   FAD + Octanoyl-CoA (n-C8:0CoA) ⇌ FADH2 + Trans-Oct-2-enoyl-CoA  (cytosol)
   Genes: YP_001636748.1

6. 3-hydroxyacyl-CoA dehydratase (3-hydroxyoctanoyl-CoA) (ECOAH3), EC 4.2.1.74
   (S)-3-Hydroxyoctanoyl-CoA ⇌ H2O + Trans-Oct-2-enoyl-CoA  (cytosol)
   Genes: YP_001633744.1 or YP_001637204.1

7. Acyl-CoA dehydrogenase (dodecanoyl-CoA) (ACOAD5f), EC 1.3.99.3
   Dodecanoyl-CoA (n-C12:0CoA) + FAD → Trans-Dodec-2-enoyl-CoA + FADH2  (cytosol)
   Genes: YP_001636748.1

8. 3-hydroxyacyl-CoA dehydratase (3-hydroxydodecanoyl-CoA) (ECOAH5), EC 4.2.1.74
   (S)-3-Hydroxydodecanoyl-CoA ⇌ Trans-Dodec-2-enoyl-CoA + H2O  (cytosol)
   Genes: YP_001633744.1 or YP_001637204.1

9. Acyl-CoA dehydrogenase (tetradecanoyl-CoA) (ACOAD6f), EC 1.3.99.3
   FAD + Tetradecanoyl-CoA (n-C14:0CoA) ⇌ FADH2 + Trans-Tetradec-2-enoyl-CoA  (cytosol)
   Genes: YP_001636748.1

10. 3-cis-2-trans-enoyl-CoA isomerase (CTECOAI6), EC 5.3.3.8
   Tetradecenoyl-CoA (n-C14:1CoA) ⇌ Trans-Tetradec-2-enoyl-CoA  (cytosol)
   Genes: YP_001634474.1 or YP_001637204.1

11. 3-hydroxyacyl-CoA dehydratase (3-hydroxytetradecanoyl-CoA) (ECOAH6), EC 4.2.1.74
   (S)-3-Hydroxytetradecanoyl-CoA ⇌ H2O + Trans-Tetradec-2-enoyl-CoA  (cytosol)
   Genes: YP_001633744.1 or YP_001637204.1

12. Acyl-CoA dehydrogenase (octadecanoyl-CoA) (ACOAD8f)
   FAD + Stearoyl-CoA (n-C18:0CoA) ⇌ FADH2 + Trans-Octadec-2-enoyl-CoA  (cytosol)
   Genes: YP_001636748.1

13. 3-cis-2-trans-enoyl-CoA isomerase (CTECOAI8), EC 5.3.3.8
   Octadecenoyl-CoA (n-C18:1CoA) ⇌ Trans-Octadec-2-enoyl-CoA  (cytosol)
   Genes: YP_001634474.1 or YP_001637204.1

14. 3-hydroxyacyl-CoA dehydratase (3-hydroxyoctadecanoyl-CoA) (ECOAH8), EC 4.2.1.134
   (S)-3-Hydroxyoctadecanoyl-CoA ⇌ H2O + Trans-Octadec-2-enoyl-CoA  (cytosol)
   Genes: YP_001637204.1

15. 3-cis-2-trans-enoyl-CoA isomerase (CTECOAI7), EC 5.3.3.8
   Hexadecenoyl-CoA (n-C16:1CoA) ⇌ Trans-Hexadec-2-enoyl-CoA  (cytosol)
   Genes: YP_001634474.1 or YP_001637204.1

16. Acyl-CoA dehydrogenase (hexadecanoyl-CoA) (ACOAD7f), EC 1.3.99.3
   FAD + Palmitoyl-CoA (n-C16:0CoA) ⇌ FADH2 + Trans-Hexadec-2-enoyl-CoA  (cytosol)
   Genes: YP_001636748.1

17. 3-hydroxyacyl-CoA dehydratase (3-hydroxyhexadecanoyl-CoA) (ECOAH7), EC 4.2.1.74
   (S)-3-Hydroxyhexadecanoyl-CoA ⇌ H2O + Trans-Hexadec-2-enoyl-CoA  (cytosol)
   Genes: YP_001633744.1 or YP_001637204.1

18. 3-hydroxyacyl-CoA dehydrogenase (acetoacetyl-CoA) (HACD1i), EC 1.1.1.35
   (S)-3-Hydroxybutanoyl-CoA + NAD+ → Acetoacetyl-CoA + H+ + NADH  (cytosol)
   Genes: YP_001634474.1 or YP_001636392.1

19. Acetyl-CoA C-acetyltransferase (ACACT1r), EC 2.3.1.9
   2 Acetyl-CoA ⇌ Acetoacetyl-CoA + CoA  (cytosol)
   Genes: YP_001633876.1 or YP_001635078.1 or YP_001635148.1

20. 3-hydroxyacyl-CoA dehydrogenase (3-oxooctadecanoyl-CoA) (HACD8i), EC 1.1.1.35
   (S)-3-Hydroxyoctadecanoyl-CoA + NAD+ → 3-Oxooctadecanoyl-CoA + H+ + NADH  (cytosol)
   Genes: YP_001634474.1

21. Acetyl-CoA acyltransferase (hexadecanoyl-CoA), (r) (ACACT8r)
   3-Oxooctadecanoyl-CoA + CoA ⇌ Acetyl-CoA + Palmitoyl-CoA (n-C16:0CoA)  (cytosol)
   Genes: YP_001635078.1

22. Acetyl-CoA C-acyltransferase (butanoyl-CoA) (r) (ACACT2r), EC 2.3.1.9
   Acetyl-CoA + Butanoyl-CoA ⇌ 3-Oxohexanoyl-CoA + CoA  (cytosol)
   Genes: YP_001635078.1 or YP_001635148.1 or YP_001636800.1

23. 3-hydroxyacyl-CoA dehydrogenase (3-oxohexanoyl-CoA) (HACD2), EC 1.1.1.35
   3-Oxohexanoyl-CoA + H+ + NADH ⇌ (S)-3-Hydroxyhexanoyl-CoA + NAD+  (cytosol)
   Genes: YP_001636801.1

24. 3-hydroxyacyl-CoA dehydrogenase (3-oxohexanoyl-CoA) (HACD2i), EC 1.1.1.35
   (S)-3-Hydroxyhexanoyl-CoA + NAD+ → 3-Oxohexanoyl-CoA + H+ + NADH  (cytosol)
   Genes: YP_001634474.1 or YP_001636392.1

25. Acetyl-CoA C-acyltransferase (hexanoyl-CoA) (r) (ACACT3r), EC 2.3.1.9
   Acetyl-CoA + Hexanoyl-CoA (n-C6:0CoA) ⇌ 3-Oxooctanoyl-CoA + CoA  (cytosol)
   Genes: YP_001635078.1 or YP_001636800.1

26. 3-hydroxyacyl-CoA dehydrogenase (3-oxooctanoyl-CoA) (HACD3), EC 1.1.1.35
   3-Oxooctanoyl-CoA + H+ + NADH ⇌ (S)-3-Hydroxyoctanoyl-CoA + NAD+  (cytosol)
   Genes: YP_001636801.1

27. 3-hydroxyacyl-CoA dehydrogenase (3-oxooctanoyl-CoA) (HACD3i), EC 1.1.1.35
   (S)-3-Hydroxyoctanoyl-CoA + NAD+ → 3-Oxooctanoyl-CoA + H+ + NADH  (cytosol)
   Genes: YP_001634474.1 or YP_001636392.1

28. Acetyl-CoA C-acyltransferase (octanoyl-CoA) (r) (ACACT4r), EC 2.3.1.9
   Acetyl-CoA + Octanoyl-CoA (n-C8:0CoA) ⇌ 3-Oxodecanoyl-CoA + CoA  (cytosol)
   Genes: YP_001635078.1 or YP_001636800.1

29. 3-hydroxyacyl-CoA dehydrogenase (3-oxodecanoyl-CoA) (HACD4), EC 1.1.1.35
   3-Oxodecanoyl-CoA + H+ + NADH ⇌ (S)-3-Hydroxydecanoyl-CoA + NAD+  (cytosol)
   Genes: YP_001636801.1

30. 3-hydroxyacyl-CoA dehydratase (3-hydroxydecanoyl-CoA) (ECOAH4), EC 4.2.1.74
   (S)-3-Hydroxydecanoyl-CoA ⇌ Trans-Dec-2-enoyl-CoA + H2O  (cytosol)
   Genes: YP_001633744.1 or YP_001637204.1

31. Acyl-CoA dehydrogenase (decanoyl-CoA) (ACOAD4f), EC 1.3.99.3
   Decanoyl-CoA (n-C10:0CoA) + FAD ⇌ Trans-Dec-2-enoyl-CoA + FADH2  (cytosol)
   Genes: YP_001636748.1

32. 3-hydroxyacyl-CoA dehydrogenase (3-oxodecanoyl-CoA) (HACD4i), EC 1.1.1.35
   (S)-3-Hydroxydecanoyl-CoA + NAD+ → 3-Oxodecanoyl-CoA + H+ + NADH  (cytosol)
   Genes: YP_001634474.1 or YP_001636392.1

33. Acetyl-CoA C-acyltransferase (dodecanoyl-CoA) (r) (ACACT6r), EC 2.3.1.9
   Acetyl-CoA + Dodecanoyl-CoA (n-C12:0CoA) ⇌ 3-Oxotetradecanoyl-CoA + CoA  (cytosol)
   Genes: YP_001635078.1

34. 3-hydroxyacyl-CoA dehydrogenase (3-oxotetradecanoyl-CoA) (HACD6), EC 1.1.1.35
   3-Oxotetradecanoyl-CoA + H+ + NADH ⇌ (S)-3-Hydroxytetradecanoyl-CoA + NAD+  (cytosol)
   Genes: YP_001636801.1

35. 3-hydroxyacyl-CoA dehydrogenase (3-oxotetradecanoyl-CoA) (HACD6i), EC 1.1.1.35
   (S)-3-Hydroxytetradecanoyl-CoA + NAD+ → 3-Oxotetradecanoyl-CoA + H+ + NADH  (cytosol)
   Genes: YP_001634474.1 or YP_001636392.1

36. Acetyl-CoA C-acyltransferase (tetradecanoyl-CoA) (r) (ACACT7r), EC 2.3.1.9
   Acetyl-CoA + Tetradecanoyl-CoA (n-C14:0CoA) ⇌ 3-Oxohexadecanoyl-CoA + CoA  (cytosol)
   Genes: YP_001635078.1 or YP_001636800.1

37. 3-hydroxyacyl-CoA dehydrogenase (3-oxohexadecanoyl-CoA) (HACD7), EC 1.1.1.35
   3-Oxohexadecanoyl-CoA + H+ + NADH ⇌ (S)-3-Hydroxyhexadecanoyl-CoA + NAD+  (cytosol)
   Genes: YP_001636801.1

38. 3-hydroxyacyl-CoA dehydrogenase (3-oxohexadecanoyl-CoA) (HACD7i), EC 1.1.1.35
   (S)-3-Hydroxyhexadecanoyl-CoA + NAD+ → 3-Oxohexadecanoyl-CoA + H+ + NADH  (cytosol)
   Genes: YP_001634474.1 or YP_001636392.1

39. Acetyl-CoA carboxylase (ACCOAC), EC 6.4.1.2
   Acetyl-CoA + ATP + Bicarbonate → ADP + H+ + Malonyl-CoA + Phosphate  (cytosol)
   Genes: (YP_001635958.1 and YP_001636641.1) or (YP_001634995.1 and YP_001635254.1 and YP_001635255.1 and YP_001637306.1) or (YP_001635254.1 and YP_001635255.1 and YP_001636995.1 and YP_001637306.1)

40. Malonyl-CoA-ACP transacylase (MCOATA), EC 2.3.1.86
   Acyl carrier protein + Malonyl-CoA ⇌ CoA + Malonyl-[acyl-carrier protein]  (cytosol)
   Genes: YP_001636005.1

41. Beta-ketoacyl-ACP synthase (KAS14), EC 2.3.1.86
   Acetyl-ACP + H+ + Malonyl-[acyl-carrier protein] → Acyl carrier protein + Acetoacetyl-ACP + CO2  (cytosol)
   Genes: YP_001634736.1 or YP_001635535.1 or YP_001636004.1 or (YP_001634736.1 and YP_001637102.1)

42. Acetyl-CoA ACP transacylase (ACOATA), EC 2.3.1.86
   Acyl carrier protein + Acetyl-CoA ⇌ Acetyl-ACP + CoA  (cytosol)
   Genes: YP_001634736.1 or YP_001636004.1 or YP_001637102.1 or (YP_001636993.1 and YP_001637102.1)

43. Beta-ketoacyl-ACP synthase (2) (KAS15), EC 2.3.1.180
   Acetyl-CoA + H+ + Malonyl-[acyl-carrier protein] → Acetoacetyl-ACP + CO2 + CoA  (cytosol)
   Genes: YP_001634736.1 or YP_001636004.1 or YP_001637102.1 or (YP_001634736.1 and YP_001637102.1)

44. 3-hydroxy-myristoyl-ACP synthesis (KAS16)
   Dodecanoyl-ACP (n-C12:0ACP) + 2 H+ + Malonyl-[acyl-carrier protein] + NADPH → (R)-3-Hydroxytetradecanoyl-[acyl-carrier protein] + Acyl carrier protein + CO2 + NADP+  (cytosol)
   Genes: (YP_001634736.1 and YP_001636327.1) or (YP_001634736.1 and YP_001635338.1 and YP_001637102.1) or (YP_001634736.1 and YP_001636996.1 and YP_001637102.1)

45. Malonyl-ACP decarboxylase (MACPD), EC 4.1.1.87
   H+ + Malonyl-[acyl-carrier protein] → Acetyl-ACP + CO2  (cytosol)
   Genes: YP_001634736.1 or YP_001636004.1

46. Acetyl-CoA C-acyltransferase (decanoyl-CoA) (r) (ACACT5r), EC 2.3.1.9
   3-Oxododecanoyl-CoA + CoA → Acetyl-CoA + Decanoyl-CoA (n-C10:0CoA)  (cytosol)
   Genes: YP_001635078.1

47. 3-hydroxyacyl-CoA dehydrogenase (3-oxododecanoyl-CoA) (HACD5), EC 1.1.1.35
   3-Oxododecanoyl-CoA + H+ + NADH ⇌ (S)-3-Hydroxydodecanoyl-CoA + NAD+  (cytosol)
   Genes: YP_001636801.1

48. 3-hydroxyacyl-CoA dehydrogenase (3-oxododecanoyl-CoA) (HACD5i), EC 1.1.1.35
   (S)-3-Hydroxydodecanoyl-CoA + NAD+ → 3-Oxododecanoyl-CoA + H+ + NADH  (cytosol)
   Genes: YP_001634474.1 or YP_001636392.1